Pentose phosphate pathway in Chryseobacterium salivictor

Class: Carbohydrate degradation. Proteins placed by automatic annotation (unreviewed entries).

Sub-pathway: D-glyceraldehyde 3-phosphate and beta-D-fructose 6-phosphate from D-ribose 5-phosphate and D-xylulose 5-phosphate (non-oxidative stage)
Step 2 of 3: transaldolase (EC 2.2.1.2). Genes: tal_1 (NBC122_00037, A0A4P6ZBT1), tal_2 (NBC122_00184, A0A4P6ZCI0)
  D-sedoheptulose 7-phosphate + D-glyceraldehyde 3-phosphate = D-erythrose 4-phosphate + beta-D-fructose 6-phosphate [RHEA:17053]

Sub-pathway: D-ribulose 5-phosphate from D-glucose 6-phosphate (oxidative stage)
Step 1 of 3: glucose-6-phosphate dehydrogenase (NADP(+)) (EC 1.1.1.49); glucose-6-phosphate dehydrogenase [NAD(P)(+)] (EC 1.1.1.363). Genes: zwf (NBC122_00181, A0A4P6ZCC8)
  D-glucose 6-phosphate + NADP(+) = 6-phospho-D-glucono-1,5-lactone + NADPH + H(+) [RHEA:15841]
Step 2 of 3: 6-phosphogluconolactonase (EC 3.1.1.31). Genes: pgl (NBC122_00180, A0A4P6ZC42)
  6-phospho-D-glucono-1,5-lactone + H2O = 6-phospho-D-gluconate + H(+) [RHEA:12556]
Step 3 of 3: phosphogluconate dehydrogenase (NADP(+)-dependent, decarboxylating) (EC 1.1.1.44). Genes: gnd (NBC122_00182, A0A4P6ZC26)
  6-phospho-D-gluconate + NADP(+) = D-ribulose 5-phosphate + CO2 + NADPH [RHEA:10116]
